L-serine biosynthesis II

Organism: Dioscorea rotundata
Source: DrotundataCyc enzyme list, placed on PMN pathways by enzyme name (computationally predicted pathway/genome database)
The source copy stores no step order; order and directions below are inferred from shared metabolites.

Identifier: PWY-8011
Synonyms: glycerate–serine pathway
Pathway class: L-serine Biosynthesis
Linked pathways: 3-phospho-D-glycerate -> glycolysis IV (plant cytosol)
Expected taxonomic range: Viridiplantae
Expected taxonomic range: Viridiplantae
References: PMID 29593770, 10970181, 9177031, 21205613, 23098902, 13385257, 4315933

Summary (from the reference record of this pathway):
General Background L-serine biosynthesis is a major metabolic pathway in many organisms. Its end product, L-serine, is not only used in protein synthesis, but also as a precursor for the biosynthesis of glycine, cysteine, tryptophan, and phospholipids. In addition, it directly or indirectly serves as a source of one-carbon units for the biosynthesis of various compounds. Three different L-serine biosynthetic pathways operate in plants. The best studied pathway occurs in relation to photorespiration, where serine is formed from two molecules of glycine. Another pathway, which operates in plastids and forms 3-phosphooxypyruvate as an intermediate, is described in L-serine biosynthesis I. The third pathway, described here, is initiated in the cytosol and involves a (R)-glycerate intermediate. Sbout This Pathway The glycerate–serine pathway is initiated in the cytosol by the enzyme EC 3.1.3.38, 3-phosphoglycerate phosphatase (PGA phosphatase). This enzyme, which has been described in 1971 [PMID 10970181], has not been studied since and the gene encoding it is not known yet. The enzyme has a broad specificity, but 3-phospho-D-glycerate is its preferred substrate. It is confined to the cytosol and is active at low pH (optimum pH 5.9). Its activity was found high in a C4 plant (sorghum), where serine formation via the photorespiratory pathway is very limited due to a low or absent photorespiration. So far PGA phosphatase has only been reported from plants. The second step of the pathway is catalyzed by isoforms of glycerate dehydrogenase/hydroxypyruvate reductases (HPRs). Three isoforms of hydroxypyruvate reductase have been described in plants - a peroxisomal form (HPR1) [PMID 9177031], a cytosolic form (HPR2) [PMID 3548703, 3281657, 16667010, 2039466, 18952776], and a plastidal form (HPR3) [PMID 16666441, 21205613]. While the cytosolic isoform is the most relevant to this cytosolic pathway, it is not impossible that the pathway occurs under certain conditions also in the peroxisome or plastid [PMID 29593770]. Enzymes catalyzing the last step of the pathway, aminotransferases that form L-serine from hydroxypyruvate, exist in the peroxisome, cytosol and plastid [PMID 21205613]. The reaction can proceed with either L-alanine (EC 2.6.1.51, serine—pyruvate transaminase) or glycine (EC 2.6.1.45, serine—glyoxylate transaminase) as the amino group donor. The Arabidopsis enzyme AGT1, which is classified as EC 2.6.1.14, asparagine—oxo-acid transaminase, can transaminate hydroxypyruvate using L-alanine, L-asparagine, glycine and other amino acids [PMID 23098902]. While the first enzyme of the pathway has so far been described only from plants, the later steps of the pathway, resulting in the production of L-serine from (R)-glycerate, have been described from animals [PMID 13385257] and bacteria [PMID 4315933].

Steps:
1. H2O + 3-phospho-D-glycerate => D-glycerate + phosphate (EC 3.1.3.38; 3-PHOSPHOGLYCERATE-PHOSPHATASE-RXN; location: periplasm (sensu Gram-negative Bacteria))
   no enzyme is linked to this step in the database
2. D-glycerate + NAD(P)+ <=> hydroxypyruvate + NAD(P)H + H+ (EC 1.1.1.81; HYDROXYPYRUVATE-REDUCTASE-RXN)
   enzyme: hydroxypyruvate reductase, encoded by DRNTG_18852, DRNTG_18164, DRNTG_25783, DRNTG_03897, DRNTG_03900, DRNTG_22577
3. glycine + hydroxypyruvate <=> glyoxylate + L-serine (EC 2.6.1.45; SERINE-GLYOXYLATE-AMINOTRANSFERASE-RXN)
   enzyme: serine-glyoxylate aminotransferase, encoded by DRNTG_08049
4. L-alanine + hydroxypyruvate <=> pyruvate + L-serine (EC 2.6.1.51; SERINE--PYRUVATE-AMINOTRANSFERASE-RXN)
   no enzyme is linked to this step in the database
   follows step 2

Genes (7): DRNTG_18852, DRNTG_18164, DRNTG_25783, DRNTG_03897, DRNTG_03900, DRNTG_22577, DRNTG_08049
